Siroheme biosynthesis in Halovulum dunhuangense

Class: Porphyrin-containing compound metabolism. Proteins placed by automatic annotation (unreviewed entries).

Sub-pathway: sirohydrochlorin from precorrin-2
Step 1 of 1: precorrin-2 dehydrogenase (EC 1.3.1.76). Genes: cobA (HMH01_01990, A0A849KV17)
  precorrin-2 + NAD(+) = sirohydrochlorin + NADH + 2 H(+) [RHEA:15613]
